A KEGG organism pathway
Organism: Enterococcus durans (Prokaryotes > Bacteria > Bacilli > Enterococcus)
Genes are placed on KEGG's reference pathway by orthology. The organism may not use every step.
Only part of this genome's gene assignments is listed here.

## Reaction sequence 1
1) Chorismate => Anthranilate. Chorismate + Ammonia <=> Anthranilate + Pyruvate + H2O (R00985, EC 4.1.3.27). Catalysed by anthranilate synthase component I: LIU_13360; anthranilate synthase component II: LIU_13355. Alternatively: Chorismate + L-Glutamine <=> Anthranilate + Pyruvate + L-Glutamate (R00986, EC 4.1.3.27). Catalysed by anthranilate synthase component I: LIU_13360; anthranilate synthase component II: LIU_13355.
2) Anthranilate <=> N-(5-Phospho-D-ribosyl)anthranilate. N-(5-Phospho-D-ribosyl)anthranilate + Diphosphate <=> Anthranilate + 5-Phospho-alpha-D-ribose 1-diphosphate (R01073, EC 2.4.2.18). Catalysed by anthranilate phosphoribosyltransferase: LIU_13350.
3) N-(5-Phospho-D-ribosyl)anthranilate <=> 1-(2-Carboxyphenylamino)-1-deoxy-D-ribulose 5-phosphate (R03509, EC 5.3.1.24). Catalysed by phosphoribosylanthranilate isomerase: LIU_13340.
4) 1-(2-Carboxyphenylamino)-1-deoxy-D-ribulose 5-phosphate <=> Indoleglycerol phosphate. 1-(2-Carboxyphenylamino)-1-deoxy-D-ribulose 5-phosphate <=> Indoleglycerol phosphate + CO2 + H2O (R03508, EC 4.1.1.48). Catalysed by indole-3-glycerol phosphate synthase: LIU_13345.
5) Indoleglycerol phosphate <=> L-Tryptophan. L-Serine + Indoleglycerol phosphate <=> L-Tryptophan + D-Glyceraldehyde 3-phosphate + H2O (R02722, EC 4.2.1.20). Catalysed by tryptophan synthase alpha chain: LIU_13330; tryptophan synthase beta chain: LIU_13335.

## Reaction sequence 2 (genes listed for only part of it)
1) Phosphoenolpyruvate + D-Erythrose 4-phosphate => 2-Dehydro-3-deoxy-D-arabino-heptonate 7-phosphate. Reaction R01826.
2) 2-Dehydro-3-deoxy-D-arabino-heptonate 7-phosphate => 3-Dehydroquinate. 2-Dehydro-3-deoxy-D-arabino-heptonate 7-phosphate <=> 3-Dehydroquinate + Orthophosphate (R03083, EC 4.2.3.4). Catalysed by 3-dehydroquinate synthase: LIU_12920.
3) 3-Dehydroquinate <=> 3-Dehydroshikimate. 3-Dehydroquinate <=> 3-Dehydroshikimate + H2O (R03084, EC 4.2.1.10). Catalysed by 3-dehydroquinate dehydratase I: LIU_10085.
4) 3-Dehydroshikimate <=> Shikimate. Reaction R02413.
5) Shikimate => Shikimate 3-phosphate. ATP + Shikimate <=> ADP + Shikimate 3-phosphate (R02412, EC 2.7.1.71). Catalysed by shikimate kinase: LIU_12900.
6) Shikimate 3-phosphate <=> 5-O-(1-Carboxyvinyl)-3-phosphoshikimate. Phosphoenolpyruvate + Shikimate 3-phosphate <=> Orthophosphate + 5-O-(1-Carboxyvinyl)-3-phosphoshikimate (R03460, EC 2.5.1.19). Catalysed by 3-phosphoshikimate 1-carboxyvinyltransferase: LIU_12905.
7) 5-O-(1-Carboxyvinyl)-3-phosphoshikimate => Chorismate. 5-O-(1-Carboxyvinyl)-3-phosphoshikimate <=> Chorismate + Orthophosphate (R01714, EC 4.2.3.5). Catalysed by chorismate synthase: LIU_12915.

## Further reactions
Prephenate => Phenylpyruvate. Prephenate <=> Phenylpyruvate + H2O + CO2 (R01373, EC 4.2.1.51). Catalysed by prephenate dehydratase: LIU_12895.
Prephenate <=> 3-(4-Hydroxyphenyl)pyruvate. Prephenate + NAD+ <=> 3-(4-Hydroxyphenyl)pyruvate + CO2 + NADH + H+ (R01728, EC 1.3.1.12). Catalysed by prephenate dehydrogenase: LIU_12910.
L-Arogenate => L-Phenylalanine. L-Arogenate <=> L-Phenylalanine + H2O + CO2 (R00691, EC 4.2.1.51). Catalysed by prephenate dehydratase: LIU_12895.
Indoleglycerol phosphate <=> Indole. Indoleglycerol phosphate <=> Indole + D-Glyceraldehyde 3-phosphate (R02340, EC 4.2.1.20). Catalysed by tryptophan synthase alpha chain: LIU_13330; tryptophan synthase beta chain: LIU_13335.
Indole => L-Tryptophan. L-Serine + Indole <=> L-Tryptophan + H2O (R00674, EC 4.2.1.20). Catalysed by tryptophan synthase alpha chain: LIU_13330; tryptophan synthase beta chain: LIU_13335.

Name of this pathway: Phenylalanine, tyrosine and tryptophan biosynthesis - Enterococcus durans
KEGG pathway edu00400
Class: Metabolism > Amino acid metabolism

## Modules complete in this genome
Tryptophan biosynthesis, chorismate => tryptophan (M00023)
